Organism: Asparagus officinalis
Source: MapMan bin assignment (PLAZA 5.0)

MAP-kinase (5):
evm.TU.AsparagusV1_02.2149.V1.1, evm.TU.AsparagusV1_07.1430.V1.1, evm.TU.AsparagusV1_07.299.V1.1, evm.TU.AsparagusV1_08.3050.V1.1, evm.TU.AsparagusV1_09.829.V1.1

MapMan bin: Protein modification > phosphorylation > protein dual-specifity phosphatase families
Identifier: 18.4.27
Parent bin: Protein modification > phosphorylation
Child terms with annotated genes: Protein modification > phosphorylation > protein dual-specifity phosphatase families > MAP-kinase phosphatase (5)
